Organism: Acidithiobacillus ferrooxidans ATCC 23270. Proteins placed by automatic annotation (unreviewed entries).

Member: fructose-bisphosphatase (EC 3.1.3.11). Genes: fbp (AFE_0189, B7J3T5)
  beta-D-fructose 1,6-bisphosphate + H2O = beta-D-fructose 6-phosphate + phosphate [RHEA:11064]
Member: pyruvate, water dikinase (EC 2.7.9.2). Genes: ppsA (AFE_1816, B7JBS2)
  pyruvate + ATP + H2O = phosphoenolpyruvate + AMP + phosphate + 2 H(+) [RHEA:11364]
Member: glucose-6-phosphate isomerase (EC 5.3.1.9). Genes: pgi (AFE_2924, B7J9B5)
  alpha-D-glucose 6-phosphate = beta-D-fructose 6-phosphate [RHEA:11816]

Pathway: gluconeogenesis (carbohydrate biosynthesis) in Acidithiobacillus ferrooxidans ATCC 23270.
